Pathway: Glutathione metabolism - Oleiphilus messinensis
KEGG pathway ome00480
Organism: Oleiphilus messinensis (Prokaryotes > Bacteria > other Gammaproteobacteria > Oleiphilus)
Genes are placed on KEGG's reference pathway by orthology. The organism may not use every step.
Class: Metabolism > Metabolism of other amino acids

[Glutathione biosynthesis, glutamate => glutathione (module M00118, complete in this genome)]
1. L-Glutamate => gamma-L-Glutamyl-L-cysteine. ATP + L-Glutamate + L-Cysteine <=> ADP + Orthophosphate + gamma-L-Glutamyl-L-cysteine (R00894, EC 6.3.2.2). Catalysed by glutamate---cysteine ligase: OLMES_0103.
2. gamma-L-Glutamyl-L-cysteine => Glutathione. ATP + gamma-L-Glutamyl-L-cysteine + Glycine <=> ADP + Orthophosphate + Glutathione (R00497, EC 6.3.2.3). Catalysed by glutathione synthase: OLMES_0318.

[Further reactions]
- NADPH + Glutathione disulfide => NADP+ + Glutathione. 2 Glutathione + NADP+ <=> Glutathione disulfide + NADPH + H+ (R00115, EC 1.8.1.7). Catalysed by glutathione reductase (NADPH): OLMES_2827.
- Glutathione => Glutathione disulfide. Hydrogen peroxide + 2 Glutathione <=> Glutathione disulfide + 2 H2O (R00274, EC 1.11.1.9). Catalysed by glutathione peroxidase: OLMES_2283.
- Glutathione => Cys-Gly + L-Glutamate. Glutathione + H2O <=> Cys-Gly + L-Glutamate (R00494, EC 3.4.19.13). Catalysed by gamma-glutamyltranspeptidase / glutathione hydrolase: OLMES_4580, OLMES_4648.
- Cys-Gly => Glycine + L-Cysteine. Cys-Gly + H2O <=> L-Cysteine + Glycine (R00899, EC 3.4.11.1, 3.4.11.2). Catalysed by leucyl aminopeptidase: OLMES_3590; aminopeptidase N: OLMES_4262.
- Glutathione + L-Amino acid => (5-L-Glutamyl)-L-amino acid + Cys-Gly. Glutathione + L-Amino acid <=> Cys-Gly + (5-L-Glutamyl)-L-amino acid (R01262, EC 2.3.2.2). Catalysed by gamma-glutamyltranspeptidase / glutathione hydrolase: OLMES_4580, OLMES_4648.
- RX + Glutathione => R-S-Glutathione. RX + Glutathione <=> Halide + R-S-Glutathione (R03522, EC 2.5.1.18). Catalysed by glutathione S-transferase: OLMES_0203, OLMES_0486, OLMES_0519, OLMES_2848, OLMES_3174, OLMES_4047, OLMES_4205, OLMES_5322.
- R-S-Glutathione => R-S-Cysteinylglycine + L-Glutamate. R-S-Glutathione + H2O <=> R-S-Cysteinylglycine + L-Glutamate (R03916, EC 2.3.2.2). Catalysed by gamma-glutamyltranspeptidase / glutathione hydrolase: OLMES_4580, OLMES_4648.
- R-S-Cysteinylglycine => S-Substituted L-cysteine + Glycine. R-S-Cysteinylglycine + H2O <=> S-Substituted L-cysteine + Glycine (R04951, EC 3.4.11.1, 3.4.11.2). Catalysed by leucyl aminopeptidase: OLMES_3590; aminopeptidase N: OLMES_4262.
- Glutathione <=> Cys-Gly + 5-Oxoproline (R11861, EC 4.3.2.7). Catalysed by glutathione-specific gamma-glutamylcyclotransferase: OLMES_4629.
- Glutathione => Glutathione disulfide. 2 Glutathione + ROOH <=> Glutathione disulfide + H2O + ROH (R12578, EC 1.11.1.27). Catalysed by glutaredoxin/glutathione-dependent peroxiredoxin: OLMES_4435.
- NADP+ => NADPH. Isocitrate + NADP+ <=> 2-Oxoglutarate + CO2 + NADPH + H+ (R00267, EC 1.1.1.42). Catalysed by isocitrate dehydrogenase: OLMES_2059, OLMES_5514.
- NADP+ => NADPH. beta-D-Glucose 6-phosphate + NADP+ <=> D-Glucono-1,5-lactone 6-phosphate + NADPH + H+ (R02736, EC 1.1.1.363, 1.1.1.49). Catalysed by glucose-6-phosphate 1-dehydrogenase: OLMES_5129.
- L-Ornithine => Putrescine. L-Ornithine <=> Putrescine + CO2 (R00670, EC 4.1.1.17). Catalysed by ornithine decarboxylase: OLMES_2808.
- Putrescine => Spermidine. S-Adenosylmethioninamine + Putrescine <=> 5'-Methylthioadenosine + Spermidine (R01920, EC 2.5.1.16). Catalysed by spermidine synthase: OLMES_0898.
- Cadaverine => Aminopropylcadaverine. S-Adenosylmethioninamine + Cadaverine <=> 5'-Methylthioadenosine + Aminopropylcadaverine (R08359, EC 2.5.1.16). Catalysed by spermidine synthase: OLMES_0898.

[Modules complete in this genome]
- Glutathione biosynthesis, glutamate => glutathione (M00118)
